Organism: Ramlibacter lithotrophicus. Proteins placed by automatic annotation (unreviewed entries).

Sub-pathway: (S)-dihydroorotate from bicarbonate
Step 1 of 3: carbamoyl-phosphate synthase (glutamine-hydrolyzing) (EC 6.3.5.5); glutaminase (EC 3.5.1.2). Genes: carA (RAMLITH_03780, A0A7X6I5C4)
  hydrogencarbonate + L-glutamine + 2 ATP + H2O = carbamoyl phosphate + L-glutamate + 2 ADP + phosphate + 2 H(+) [RHEA:18633]
  L-glutamine + H2O = L-glutamate + NH4(+) [RHEA:15889]
Step 1 of 3: carbamoyl-phosphate synthase (glutamine-hydrolyzing) (EC 6.3.5.5); carbamoyl-phosphate synthase (ammonia) (EC 6.3.4.16). Genes: carB (RAMLITH_03770, A0A7X6DD39)
  hydrogencarbonate + L-glutamine + 2 ATP + H2O = carbamoyl phosphate + L-glutamate + 2 ADP + phosphate + 2 H(+) [RHEA:18633]
  hydrogencarbonate + NH4(+) + 2 ATP = carbamoyl phosphate + 2 ADP + phosphate + 2 H(+) [RHEA:18029]
Step 2 of 3: aspartate carbamoyltransferase (EC 2.1.3.2). Genes: pyrB (RAMLITH_17915, A0A7X6I7V8)
  carbamoyl phosphate + L-aspartate = N-carbamoyl-L-aspartate + phosphate + H(+) [RHEA:20013]
Step 3 of 3: dihydroorotase (EC 3.5.2.3). Genes: pyrC (RAMLITH_10615, A0A7X6DFW1)
  (S)-dihydroorotate + H2O = N-carbamoyl-L-aspartate + H(+) [RHEA:24296]

Sub-pathway: orotate from (S)-dihydroorotate (quinone route)
Step 1 of 1: dihydroorotate dehydrogenase (quinone) (EC 1.3.5.2). Genes: pyrD (RAMLITH_00715, A0A7X6DBZ6)
  (S)-dihydroorotate + a quinone = orotate + a quinol [RHEA:30187]

Sub-pathway: UMP from orotate
Step 1 of 2: orotate phosphoribosyltransferase (EC 2.4.2.10). Genes: pyrE (RAMLITH_20665, A0A7X6DJC3)
  orotidine 5'-phosphate + diphosphate = orotate + 5-phospho-alpha-D-ribose 1-diphosphate [RHEA:10380]
Step 2 of 2: orotidine-5'-phosphate decarboxylase (EC 4.1.1.23). Genes: pyrF (RAMLITH_13855, A0A7X6I745)
  orotidine 5'-phosphate + H(+) = UMP + CO2 [RHEA:11596]

Pathway: UMP biosynthesis via de novo pathway (pyrimidine metabolism) in Ramlibacter lithotrophicus.
